A KEGG organism pathway
Organism: Malaciobacter marinus (Prokaryotes > Bacteria > Campylobacterota > Malaciobacter)
Genes are placed on KEGG's reference pathway by orthology. The organism may not use every step.

Genes
* mutS (AMRN_0599): DNA mismatch repair ATPase [K03555]
* mutS2 (AMRN_1213): DNA mismatch binding protein, MutS2 family [K07456]
* AMRN_0328: UvrD/REP family helicase [K03657; EC 5.6.2.4]
* rep (AMRN_0693): ATP-dependent DNA helicase [K03657; EC 5.6.2.4]
* xseA (AMRN_0561): exodeoxyribonuclease VII, large subunit [K03601; EC 3.1.11.6]
* xseB (AMRN_1168): exodeoxyribonuclease VII, small subunit [K03602; EC 3.1.11.6]
* AMRN_1547: DEDDh 3'-5' exonuclease domain family protein [K10857; EC 3.1.11.-]
* recJ (AMRN_2743): single-stranded DNA-specific exonuclease [K07462; EC 3.1.-.-]
* ssb (AMRN_2486): single-stranded DNA binding protein [K03111]
* dnaE (AMRN_2749): DNA polymerase III, alpha subunit [K02337; EC 2.7.7.7]
* dnaN (AMRN_0002): DNA polymerase III, beta subunit [K02338; EC 2.7.7.7]
* dnaX (AMRN_2428): DNA polymerase III, gamma and tau subunits [K02343; EC 2.7.7.7]
* holA (AMRN_2488): DNA polymerase III, delta subunit [K02340; EC 2.7.7.7]
* holB (AMRN_1381): DNA polymerase III, delta prime subunit [K02341; EC 2.7.7.7]
* dnaQ1 (AMRN_0628): DNA polymerase III, epsilon subunit [K02342; EC 2.7.7.7]
* dnaQ2 (AMRN_0632): DNA polymerase III, epsilon subunit [K02342; EC 2.7.7.7]
* dnaQ3 (AMRN_1836): DNA polymerase III, epsilon subunit [K02342; EC 2.7.7.7]
* AMRN_1946: DEDDh 3'-5' exonuclease domain family protein [K02342; EC 2.7.7.7]
* ligA (AMRN_1279): DNA ligase, NAD-dependent [K01972; EC 6.5.1.2]

The pathway described above: Mismatch repair - Malaciobacter marinus
KEGG pathway amar03430
Class: Genetic Information Processing > Replication and repair
